# Oxidative phosphorylation - Streptococcus koreensis
KEGG pathway ski00190
Organism: Streptococcus koreensis (Prokaryotes > Bacteria > Bacilli > Streptococcus)
Derived from the reference map by orthology, which does not show that the pathway is active here.
Class: Metabolism > Energy metabolism

Genes
D7D50_09395: F0F1 ATP synthase subunit alpha [K02111; EC 7.1.2.2, 7.2.2.1]
atpD (D7D50_09385): F0F1 ATP synthase subunit beta [K02112; EC 7.1.2.2, 7.2.2.1]
D7D50_09390: F0F1 ATP synthase subunit gamma [K02115]
D7D50_09400: F0F1 ATP synthase subunit delta [K02113]
D7D50_09380: F0F1 ATP synthase subunit epsilon [K02114]
atpB (D7D50_09410): F0F1 ATP synthase subunit A [K02108]
atpF (D7D50_09405): ATP synthase F0 subunit B [K02109]
D7D50_09415: F0F1 ATP synthase subunit C [K02110]
D7D50_02635: V-type ATP synthase subunit A [K02117; EC 7.1.2.2, 7.2.2.1]
D7D50_02630: V-type ATP synthase subunit B [K02118]
D7D50_02650: V-type ATP synthase subunit C [K02119]
D7D50_02625: V-type ATP synthase subunit D [K02120]
D7D50_02655: hypothetical protein [K02121]
D7D50_02645: V-type ATP synthase subunit F [K02122]
D7D50_02670: hypothetical protein [K02107]
D7D50_02665: V-type ATP synthase subunit I [K02123]
D7D50_02660: V-type ATP synthase subunit K [K02124]
D7D50_05805: manganese-dependent inorganic pyrophosphatase [K15986; EC 3.6.1.1]

Modules complete in this genome
F-type ATPase, prokaryotes and chloroplasts (M00157)
V/A-type ATPase, prokaryotes (M00159)
